MapMan bin: Redox homeostasis > thiol-based redox regulation > methionine sulfoxide reductase activities
Species: Pisum sativum
Database: MapMan bin assignment (PLAZA 5.0)
Identifier: 10.4.4
Parent bin: Redox homeostasis > thiol-based redox regulation
Child terms with annotated genes: Redox homeostasis > thiol-based redox regulation > methionine sulfoxide reductase activities > methionine S-enantiomer sulfoxide reductase (MsrA) (4); Redox homeostasis > thiol-based redox regulation > methionine sulfoxide reductase activities > methionine R-enantiomer sulfoxide reductase (MsrB) (3)

Redox homeostasis > thiol-based redox regulation > methionine sulfoxide reductase activities > methionine S-enantiomer sulfoxide reductase (MsrA) (4):
Psat2g010960, Psat4g098520, Psat5g117240, Psat5g180200

Redox homeostasis > thiol-based redox regulation > methionine sulfoxide reductase activities > methionine R-enantiomer sulfoxide reductase (MsrB) (3):
Psat1g185480 Psat4g135160 Psat7g103960
